Phosphatidylcholine biosynthesis in Taenia asiatica

Class: Phospholipid metabolism. Proteins placed by automatic annotation (unreviewed entries).

Other members. Genes: TASK_LOCUS7362 (A0A0R3WA29)
